Nicotinate and nicotinamide metabolism - Sphingomonas abietis
KEGG pathway sabi00760
Organism: Sphingomonas abietis (Prokaryotes > Bacteria > Alphaproteobacteria > Sphingomonas)
Derived from the reference map by orthology, which does not show that the pathway is active here.
Class: Metabolism > Metabolism of cofactors and vitamins

NAD biosynthesis, aspartate => quinolinate => NAD (module M00115, complete in this genome)
(1) L-Aspartate => Iminoaspartate. L-Aspartate + Oxygen <=> Iminoaspartate + Hydrogen peroxide (R00481, EC 1.4.3.16). Catalysed by L-aspartate oxidase: nadB (PBT88_20510).
(2) Iminoaspartate => Quinolinate. Quinolinate + 2 H2O + Orthophosphate <=> Iminoaspartate + Glycerone phosphate (R04292, EC 2.5.1.72). Catalysed by quinolinate synthase: nadA (PBT88_15835).
(3) Quinolinate => Nicotinate D-ribonucleotide. Nicotinate D-ribonucleotide + Diphosphate + CO2 <=> Quinolinate + 5-Phospho-alpha-D-ribose 1-diphosphate (R03348, EC 2.4.2.19). Catalysed by nicotinate-nucleotide pyrophosphorylase (carboxylating): nadC (PBT88_15820).
(4) Nicotinate D-ribonucleotide <=> Deamino-NAD+. ATP + Nicotinate D-ribonucleotide <=> Diphosphate + Deamino-NAD+ (R03005, EC 2.7.7.18). Catalysed by nicotinate-nucleotide adenylyltransferase: PBT88_01995.
(5) Deamino-NAD+ => NAD+. ATP + Deamino-NAD+ + L-Glutamine + H2O <=> AMP + Diphosphate + NAD+ + L-Glutamate (R00257, EC 6.3.5.1). Catalysed by NAD+ synthase (glutamine-hydrolysing): PBT88_04740.

Further reactions
- Nicotinate => 6-Hydroxynicotinate. Nicotinate + H2O + 2 Ferricytochrome <=> 6-Hydroxynicotinate + 2 Ferrocytochrome + 2 H+ (R09473, EC 1.17.2.1). Catalysed by nicotinate dehydrogenase subunit A: PBT88_16705; nicotinate dehydrogenase subunit B: PBT88_16700.
- Maleic acid <=> Fumarate (R01087, EC 5.2.1.1). Catalysed by maleate isomerase: PBT88_17665.
- Succinate semialdehyde => Succinate. Succinate semialdehyde + NAD+ + H2O <=> Succinate + NADH + H+ (R00713, EC 1.2.1.16). Catalysed by succinate-semialdehyde dehydrogenase / glutarate-semialdehyde dehydrogenase: PBT88_01880, PBT88_04575, PBT88_10035, PBT88_10715.
- Succinate semialdehyde => Succinate. Succinate semialdehyde + NADP+ + H2O <=> Succinate + NADPH + H+ (R00714, EC 1.2.1.16, 1.2.1.79). Catalysed by succinate-semialdehyde dehydrogenase / glutarate-semialdehyde dehydrogenase: PBT88_01880, PBT88_04575, PBT88_10035, PBT88_10715.
- Nicotinate D-ribonucleotide => Nicotinate D-ribonucleoside. Nicotinate D-ribonucleotide + H2O <=> Nicotinate D-ribonucleoside + Orthophosphate (R03346, EC 3.1.3.5). Catalysed by 5'/3'-nucleotidase: surE (PBT88_12785).
- Deamino-NAD+ => Nicotinate D-ribonucleotide. Deamino-NAD+ + H2O <=> AMP + Nicotinate D-ribonucleotide (R03004, EC 3.6.1.22, 3.6.1.9). Catalysed by NAD+ diphosphatase: nudC (PBT88_02790); nucleoside triphosphate diphosphatase: mazG (PBT88_09160).
- NAD+ => Nicotinamide D-ribonucleotide. NAD+ + H2O <=> AMP + Nicotinamide D-ribonucleotide (R00103, EC 3.6.1.22, 3.6.1.9). Catalysed by NAD+ diphosphatase: nudC; nucleoside triphosphate diphosphatase: mazG.
- Nicotinamide D-ribonucleotide <=> NAD+. ATP + Nicotinamide D-ribonucleotide <=> Diphosphate + NAD+ (R00137, EC 2.7.7.18). Catalysed by nicotinate-nucleotide adenylyltransferase: PBT88_01995.
- NAD+ => NADP+. ATP + NAD+ <=> ADP + NADP+ (R00104, EC 2.7.1.23). Catalysed by NAD+ kinase: PBT88_12675.
- NAD+ <=> NADP+. NADPH + NAD+ <=> NADP+ + NADH (R00112, EC 1.6.1.1). Catalysed by NAD(P) transhydrogenase: sthA (PBT88_01515).
- NAD+ => Nicotinamide. NAD+ + Histone N6-acetyl-L-lysine + H2O <=> Nicotinamide + Histone-L-lysine + O-Acetyl-ADP-ribose + H+ (R10633, EC 2.3.1.286). Catalysed by NAD-dependent protein deacetylase/lipoamidase: PBT88_11780.
- NAD+ => Nicotinamide. NAD+ + Protein N6-acetyl-L-lysine + H2O <=> Nicotinamide + Protein lysine + O-Acetyl-ADP-ribose + H+ (R10634, EC 2.3.1.286). Catalysed by NAD-dependent protein deacetylase/lipoamidase: PBT88_11780.
- NAD+ <=> NADP+. NADPH + NAD+ + H+ <=> NADP+ + NADH + H+ (R13176, EC 7.1.1.1). Catalysed by proton-translocating NAD(P)+ transhydrogenase subunit alpha: PBT88_01865, PBT88_01870; proton-translocating NAD(P)+ transhydrogenase subunit beta: PBT88_01875.
- Nicotinamide D-ribonucleotide => Nicotinate D-ribonucleotide. Nicotinamide D-ribonucleotide + H2O <=> Nicotinate D-ribonucleotide + Ammonia (R02322, EC 3.5.1.42). Catalysed by nicotinamide-nucleotide amidase: PBT88_09100.
- Nicotinamide D-ribonucleotide => Nicotinamide-beta-riboside. Nicotinamide D-ribonucleotide + H2O <=> Nicotinamide-beta-riboside + Orthophosphate (R02323, EC 3.1.3.5). Catalysed by 5'/3'-nucleotidase: surE.

Modules complete in this genome
- NAD biosynthesis, aspartate => quinolinate => NAD (M00115)
